Thyroid hormone biosynthesis in Pongo abelii

Class: Hormone biosynthesis. Proteins placed by automatic annotation (unreviewed entries).

Member: NAD(P)H oxidase (H2O2-forming) (EC 1.6.3.1). Genes: DUOX2 (H2NN42), DUOX1 (A0A2J8S471)
  NADH + O2 + H(+) = H2O2 + NAD(+) [RHEA:11264]
  NADPH + O2 + H(+) = H2O2 + NADP(+) [RHEA:11260]
Member: iodide peroxidase (EC 1.11.1.8). Genes: ENSPPYG00000012689.2 (A0A8I5TC16)
  [thyroglobulin]-L-tyrosine + iodide + H2O2 + H(+) = [thyroglobulin]-3-iodo-L-tyrosine + 2 H2O [RHEA:48956]
  2 [thyroglobulin]-3,5-diiodo-L-tyrosine + H2O2 = [thyroglobulin]-L-thyroxine + [thyroglobulin]-dehydroalanine + 2 H2O [RHEA:48964]
  2 iodide + H2O2 + 2 H(+) = diiodine + 2 H2O [RHEA:23336]
  [thyroglobulin]-3-iodo-L-tyrosine + [thyroglobulin]-3,5-diiodo-L-tyrosine + H2O2 = [thyroglobulin]-3,3',5-triiodo-L-thyronine + [thyroglobulin]-dehydroalanine + 2 H2O [RHEA:48968]
  [thyroglobulin]-3-iodo-L-tyrosine + iodide + H2O2 + H(+) = [thyroglobulin]-3,5-diiodo-L-tyrosine + 2 H2O [RHEA:48960]
Member: iodide peroxidase (EC 1.11.1.8). Genes: ENSPPYG00000012689.2 (A0A8I5YMB9)
  2 [thyroglobulin]-3,5-diiodo-L-tyrosine + H2O2 = [thyroglobulin]-L-thyroxine + [thyroglobulin]-dehydroalanine + 2 H2O [RHEA:48964]
  [thyroglobulin]-L-tyrosine + iodide + H2O2 + H(+) = [thyroglobulin]-3-iodo-L-tyrosine + 2 H2O [RHEA:48956]
  [thyroglobulin]-3-iodo-L-tyrosine + [thyroglobulin]-3,5-diiodo-L-tyrosine + H2O2 = [thyroglobulin]-3,3',5-triiodo-L-thyronine + [thyroglobulin]-dehydroalanine + 2 H2O [RHEA:48968]
  [thyroglobulin]-3-iodo-L-tyrosine + iodide + H2O2 + H(+) = [thyroglobulin]-3,5-diiodo-L-tyrosine + 2 H2O [RHEA:48960]
  2 iodide + H2O2 + 2 H(+) = diiodine + 2 H2O [RHEA:23336]
Member: iodide peroxidase (EC 1.11.1.8). Genes: ENSPPYG00000012689.2 (A0A8I5TLV0)
  [thyroglobulin]-3-iodo-L-tyrosine + [thyroglobulin]-3,5-diiodo-L-tyrosine + H2O2 = [thyroglobulin]-3,3',5-triiodo-L-thyronine + [thyroglobulin]-dehydroalanine + 2 H2O [RHEA:48968]
  2 iodide + H2O2 + 2 H(+) = diiodine + 2 H2O [RHEA:23336]
  [thyroglobulin]-L-tyrosine + iodide + H2O2 + H(+) = [thyroglobulin]-3-iodo-L-tyrosine + 2 H2O [RHEA:48956]
  [thyroglobulin]-3-iodo-L-tyrosine + iodide + H2O2 + H(+) = [thyroglobulin]-3,5-diiodo-L-tyrosine + 2 H2O [RHEA:48960]
  2 [thyroglobulin]-3,5-diiodo-L-tyrosine + H2O2 = [thyroglobulin]-L-thyroxine + [thyroglobulin]-dehydroalanine + 2 H2O [RHEA:48964]
